cis-vaccenate biosynthesis

Organism: Zea mays
Source: MaizeCyc Gramene table (computationally predicted pathway/genome database)

Reaction steps:
1. a palmitoleoyl-[acp] + a malonyl-[acp] + H+ => an (11Z)-3-oxooctadec-11-enoyl-[acp] + CO2 + a soluble [acyl-carrier protein] (EC 2.3.1.179; 2.3.1.179-RXN)
   no enzyme is linked to this step in the database
2. an (11Z)-3-oxooctadec-11-enoyl-[acp] + NADPH + H+ => a (3R,11Z)-3-hydroxyoctadec-11-enoyl-[acp] + NADP+ (EC 1.1.1.100; RXN-9556)
   enzyme: Protein-synthesizing GTPase, encoded by GBWI-79145, GBWI-49877
   enzyme: Alcohol dehydrogenase, encoded by GBWI-52588, GBWI-52492, GBWI-67151
3. a (3R,11Z)-3-hydroxyoctadec-11-enoyl-[acp] => a (2E,11Z)-octadeca-2,11-dienoyl-[acp] + H2O (EC 4.2.1.59; RXN-9557)
   no enzyme is linked to this step in the database
4. a (2E,11Z)-octadeca-2,11-dienoyl-[acp] + NADH + H+ => a cis-vaccenoyl-[acp] + NAD+ (EC 1.3.1.9; RXN-9558)
   no enzyme is linked to this step in the database
5. a cis-vaccenoyl-[acp] + H2O => cis-vaccenate + a soluble [acyl-carrier protein] + H+ (EC 3.1.2.14; RXN-9555; location: periplasm (sensu Gram-negative Bacteria), cytosol)
   enzyme: Oleoyl-[acyl-carrier-protein] hydrolase, encoded by GBWI-80645, GBWI-62375, GBWI-59623, GBWI-84269, GBWI-61771, GBWI-50970, GBWI-52460, GBWI-78749, GBWI-51627

Genes (14): GBWI-79145, GBWI-52588, GBWI-52492, GBWI-49877, GBWI-67151, GBWI-80645, GBWI-62375, GBWI-59623, GBWI-84269, GBWI-61771, GBWI-50970, GBWI-52460, GBWI-78749, GBWI-51627

Identifier: PWY-5973
Synonyms: cis vaccenic acid acid biosynthesis
Pathway class: Unsaturated Fatty Acid Biosynthesis
Linked pathways: a palmitoleoyl-[acp] -> palmitoleate biosynthesis I (from (5Z)-dodec-5-enoate); a cis-vaccenoyl-[acp] -> CDP-diacylglycerol biosynthesis II
Evidence in the reference record: experimental

Summary (from the reference record of this pathway):
The only unsaturated fatty acids found in Escherichia coli, palmitoleate and cis-vaccenate, comprise about one-half the fatty acid content of the organism. The proportion of unsaturated fatty acids is known to increase in Escherichia coli with lower growth temperature, a phenomenon found in most organisms that provides a mechanism for adjusting the lipid phase transition of the membrane phospholipids to differing temperatures. β-ketoacyl-ACP synthase II is the only enzyme that can catalyze the conversion of palmitoleate to cis-vaccenate, and is believed to play a major role in the thermal regulation of fatty acid composition of the membrane phospholipids of Escherichia coli [PMID 6988423]. β-ketoacyl-ACP synthase II is one of three β-ketoacyl-ACP synthases (KAS) in Escherichia coli: β-ketoacyl-ACP synthase I, β-ketoacyl-ACP synthase II and β-ketoacyl-ACP synthase III, encoded by fabB, fabF and fabH, respectively. It has been shown that β-ketoacyl-ACP synthase II is more active at low temperatures (relative to the overall rate of fatty acid synthesis) than at high temperatures [PMID 7002930]. This relative increase results in the production of cis-vaccenate rather than palmitoleate. Furthermore, because the former (but not the later) can be incorporated into both positions of sn-glycerol 3-phosphate, the synthesis of diunsaturated phospholipids occurs and the thermotrophic phase transition of the membrane phospholipids is lowered [PMID 6988423]. Some plant species such as Asclepias syriaca and Dolichandra unguis-cati (Doxantha unguis-cati L.) produce relatively high levels of palmitoleate and cis-vaccenate in their seed oils. The plastidal synthesis of cis-vaccenate from palmitoleate via KASII is thought to be similar to that of the Escherichia coli pathway (in [PMID 20943853]). KAS II enzymes (EC 2.3.1.179) have been characterized in Brassica napus [PMID 11442062] and Spinacia oleracea [PMID 6756317], and a NADH-dependent enoyl-ACP reductase (EC 1.3.1.9) has been characterized in these and several other plant species [PMID 6756317, 1912503, 7075600, 7125663].
